(R)-pantothenate biosynthesis in Acetobacter persici

Class: Cofactor biosynthesis. Proteins placed by automatic annotation (unreviewed entries).

Sub-pathway: (R)-pantoate from 3-methyl-2-oxobutanoate
Step 1 of 2: 3-methyl-2-oxobutanoate hydroxymethyltransferase (EC 2.1.2.11). Genes: panB (DmAi_02160, A0A6V8I561)
  (6R)-5,10-methylene-5,6,7,8-tetrahydrofolate + 3-methyl-2-oxobutanoate + H2O = 2-dehydropantoate + (6S)-5,6,7,8-tetrahydrofolate [RHEA:11824]

Sub-pathway: (R)-pantothenate from (R)-pantoate and beta-alanine
Step 1 of 1: pantoate--beta-alanine ligase (AMP-forming) (EC 6.3.2.1). Genes: panC (DmAi_09880, A0A6V8I5S7)
  (R)-pantoate + beta-alanine + ATP = (R)-pantothenate + AMP + diphosphate + H(+) [RHEA:10912]
